Type V secretion system in Alcaligenes faecalis ZD02

Genome GCF_000967305.2 (Betaproteobacteria); 4 of 4 orthologous groups present.

- FhaC, Two-partner (type Vb) secretion system  protein, HlyB/FhaC/ShlB/HecB family (COG2831): UZ73_RS03920 (WP_223254071.1, 557 aa), UZ73_RS12685 (WP_045929538.1, 512 aa)
- TamB, Autotransporter translocation and assembly protein TamB (COG2911): UZ73_RS07920 (WP_045930820.1, 1382 aa)
- Hia, Type Vc autotransporter adhesin, Ata/Hia family (COG5295): UZ73_RS04580 (WP_045931865.1, 1855 aa)
- EstA, Secreted esterase EstA, contains T5SS autotransporter beta-barrel domain (COG5571): UZ73_RS07505 (WP_045930865.1, 599 aa)
